# Terpenoid backbone biosynthesis - Bacteroides finegoldii
KEGG pathway bfin00900
Organism: Bacteroides finegoldii (Prokaryotes > Bacteria > Bacteroidota > Bacteroides)
The steps and any description are KEGG's general ones. This genome's genes are matched to them by orthology.
Only part of this genome's gene assignments is listed here.
Class: Metabolism > Metabolism of terpenoids and polyketides

## C5 isoprenoid biosynthesis, non-mevalonate pathway (module M00096, partly present)
Step 1: D-Glyceraldehyde 3-phosphate + Pyruvate <=> 1-Deoxy-D-xylulose 5-phosphate. Reaction R05636.
Step 2: 1-Deoxy-D-xylulose 5-phosphate => 2-C-Methyl-D-erythritol 4-phosphate. Reaction R05688.
Step 3: 2-C-Methyl-D-erythritol 4-phosphate => 4-(Cytidine 5'-diphospho)-2-C-methyl-D-erythritol. 2-C-Methyl-D-erythritol 4-phosphate + CTP <=> 4-(Cytidine 5'-diphospho)-2-C-methyl-D-erythritol + Diphosphate (R05633, EC 2.7.7.60). Catalysed by 2-C-methyl-D-erythritol 4-phosphate cytidylyltransferase: ispD (BFINE_18390).
Step 4: 4-(Cytidine 5'-diphospho)-2-C-methyl-D-erythritol => 2-Phospho-4-(cytidine 5'-diphospho)-2-C-methyl-D-erythritol. 4-(Cytidine 5'-diphospho)-2-C-methyl-D-erythritol + ATP <=> 2-Phospho-4-(cytidine 5'-diphospho)-2-C-methyl-D-erythritol + ADP (R05634, EC 2.7.1.148). Catalysed by 4-diphosphocytidyl-2-C-methyl-D-erythritol kinase: ispE (BFINE_33420).
Step 5: 2-Phospho-4-(cytidine 5'-diphospho)-2-C-methyl-D-erythritol => 2-C-Methyl-D-erythritol 2,4-cyclodiphosphate. 2-Phospho-4-(cytidine 5'-diphospho)-2-C-methyl-D-erythritol <=> 2-C-Methyl-D-erythritol 2,4-cyclodiphosphate + CMP (R05637, EC 4.6.1.12). Catalysed by 2-C-methyl-D-erythritol 2,4-cyclodiphosphate synthase: ispF (BFINE_18120).
Step 6: 2-C-Methyl-D-erythritol 2,4-cyclodiphosphate => 1-Hydroxy-2-methyl-2-butenyl 4-diphosphate. Reaction R08689 or R10859.
Step 7: 1-Hydroxy-2-methyl-2-butenyl 4-diphosphate => Isopentenyl diphosphate. 1-Hydroxy-2-methyl-2-butenyl 4-diphosphate + 2 Reduced ferredoxin + 2 H+ <=> Isopentenyl diphosphate + 2 Oxidized ferredoxin + H2O (R05884, EC 1.17.7.4). Catalysed by 4-hydroxy-3-methylbut-2-en-1-yl diphosphate reductase: ispH (BFINE_56840).
Step 8: Isopentenyl diphosphate <=> Dimethylallyl diphosphate. Reaction R01123.

## Further reactions
* 1-Hydroxy-2-methyl-2-butenyl 4-diphosphate => Dimethylallyl diphosphate. Dimethylallyl diphosphate + 2 Oxidized ferredoxin + H2O <=> 1-Hydroxy-2-methyl-2-butenyl 4-diphosphate + 2 Reduced ferredoxin + 2 H+ (R08210, EC 1.17.7.4). Catalysed by 4-hydroxy-3-methylbut-2-en-1-yl diphosphate reductase: ispH.
* trans,trans-Farnesyl diphosphate => di-trans,poly-cis-Undecaprenyl diphosphate. trans,trans-Farnesyl diphosphate + 8 Isopentenyl diphosphate <=> di-trans,poly-cis-Undecaprenyl diphosphate + 8 Diphosphate (R06447, EC 2.5.1.31). Catalysed by undecaprenyl diphosphate synthase: uppS (BFINE_03270).
